TRNA-queuosine biosynthesis in Peribacillus asahii

Class: tRNA modification. Proteins placed by automatic annotation (unreviewed entries).

Member: preQ1 synthase (EC 1.7.1.13). Genes: queF (D1953_03165, A0A398BI70)
  7-aminomethyl-7-carbaguanine + 2 NADP(+) = 7-cyano-7-carbaguanine + 2 NADPH + 3 H(+) [RHEA:13409]
Member: tRNA-guanosine(34) preQ1 transglycosylase (EC 2.4.2.29). Genes: tgt (D1953_12240, A0A398BC49)
  7-aminomethyl-7-carbaguanine + guanosine(34) in tRNA = 7-aminomethyl-7-carbaguanosine(34) in tRNA + guanine [RHEA:24104]
Member: S-adenosylmethionine:tRNA ribosyltransferase-isomerase (EC 2.4.99.17). Genes: queA (D1953_12245, A0A398B617)
  7-aminomethyl-7-carbaguanosine(34) in tRNA + S-adenosyl-L-methionine = epoxyqueuosine(34) in tRNA + adenine + L-methionine + 2 H(+) [RHEA:32155]
Member: epoxyqueuosine reductase (EC 1.17.99.6). Genes: queG (D1953_09635, A0A398B895)
  epoxyqueuosine(34) in tRNA + AH2 = queuosine(34) in tRNA + A + H2O [RHEA:32159]
